EMBL GEMs Gillisia marina CBA3202: genome-scale metabolic model of Gillisia marina CBA3202
Built automatically with CarveMe from the RefSeq genome (Machado et al. 2018, PMID 30192979).

The model has 1319 reactions, 1018 metabolites and 445 genes. Metabolites by compartment: cytosol 732, periplasm 158, extracellular space 128.
The model file names no subsystems; reactions are grouped by the subsystem or pathway that their identifiers have in BiGG, VMH, KEGG or MetaCyc, so a group may be only a fragment of its pathway.

Subsystems (reactions, genes):
- Exchange and demand reactions: 126, 0
- Cell Envelope Biosynthesis: 112, 36
- Glycerophospholipid metabolism: 108, 9
- Cofactor and Prosthetic Group Biosynthesis: 96, 70
- Nucleotide Salvage Pathway: 82, 33
- Transport, Inner Membrane: 75, 16
- Alternate Carbon Metabolism: 51, 26
- Transport, Outer Membrane Porin: 51, 3
- Transport: 46, 21
- Membrane Lipid Metabolism: 42, 22
- Lipopolysaccharide Biosynthesis / Recycling: 42, 20
- Transport, extracellular: 33, 16
- Inorganic Ion Transport and Metabolism: 31, 14
- Murein Recycling: 30, 15
- Transport, Outer Membrane: 20, 5
- Purine and Pyrimidine Biosynthesis: 20, 17
- Tyrosine, Tryptophan, and Phenylalanine Metabolism: 20, 17
- Methionine Metabolism: 17, 10
- Glycolysis / Gluconeogenesis: 16, 21
- Reactions with no subsystem: 15, 12
- Arginine and proline metabolism: 14, 13
- Histidine metabolism: 14, 10
- Murein Biosynthesis: 13, 6
- Valine, leucine, and isoleucine metabolism: 11, 6
- Membrane Metabolism: 11, 0
- Cysteine Metabolism: 10, 14
- Threonine and Lysine Metabolism: 9, 9
- Folate Metabolism: 9, 6
- Citric Acid Cycle: 8, 6
- Glycine and Serine Metabolism: 8, 10
- 4 hydroxyphenylacetate catabolism: 7, 1
- Lipids: 7, 6
- Alanine and Aspartate Metabolism: 7, 7
- Amino acids and related molecules: 7, 4
- Lysine metabolism: 6, 4
- Pentose phosphate pathway: 6, 4
- NAD Metabolism: 6, 3
- Tyrosine metabolism: 5, 4
- Nitrogen metabolism: 5, 3
- Glutamate metabolism: 5, 4
- Nucleotides and nucleic acids: 4, 3
- Lysine biosynthesis: 4, 2
- TCA cycle: 4, 3
- Amino Acid Metabolism: 4, 3
- Oxidative Phosphorylation: 4, 7
- Aromatic Compounds Degradation, B Ketoadipate pathway: 4, 1
- Valine, leucine and isoleucine degradation: 4, 3
- Anaplerotic Reactions: 4, 6
- Riboflavin metabolism: 3, 3
- Nucleotide Metabolism: 3, 3
- Purine metabolism: 3, 2
- Sterol Biosynthesis: 3, 0
- Glycine, serine, alanine, and threonine metabolism: 3, 2
- Pyrimidine metabolism: 3, 2
- Fatty Acid Degradation: 2, 2
- Vitamins and Cofactor Biosynthesis: 2, 1
- Glycerolipid metabolism: 2, 2
- Aromatic Compound degradation: 2, 0
- Other Amino Acid Metabolism: 2, 2
- Folate biosynthesis: 2, 1
- Polyprenyl Metabolism: 2, 1
- Fatty acid activation: 2, 1
- Carbohydrates and related molecules: 2, 0
- Central Metabolism: 2, 5
- Glucan Metabolism: 2, 1
- Glyoxylate Metabolism: 2, 1
- Glyoxylate and dicarboxylate metabolism: 2, 1
- Fatty acid synthesis: 2, 2
- Pyruvate metabolism: 2, 0
- Biomass and maintenance functions: 2, 3
- Respiration: 2, 2
- Ubiquinone and other terpenoid-quinone biosynthesis: 1, 1
- Aminosugars metabolism: 1, 0
- Nucleotides: 1, 1
- IMP Biosynthesis: 1, 2
- Redox Metabolism: 1, 1
- Tryptophan metabolism: 1, 1
- Starch metabolism: 1, 1
- Phenylalanine, tyrosine and tryptophan biosynthesis: 1, 2
- ARG transport: 1, 0
- Tetrahydrobiopterin: 1, 1
- Pyrimidine catabolism: 1, 1
- Fatty Acid Metabolism: 1, 0
- Glycine, serine and threonine metabolism: 1, 0
- One carbon pool by folate: 1, 2
- Glycogen Metabolism: 1, 1
- Putative Transporters: 1, 0
- Butanoate metabolism: 1, 2
- Terpenoid backbone biosynthesis: 1, 1
- Fatty acid elongation: 1, 2
- Channel-type facilitator: 1, 3
- Respiratory chain: 1, 1
- Laminarine Metabolism: 1, 1
- Starch and sucrose metabolism: 1, 1
- Sulfur metabolism: 1, 0
- Nicotinate and nicotinamide metabolism: 1, 1
- Other: 1, 0
- Nitrite metabolism: 1, 1
- Glutathione metabolism: 1, 0
- Homogentisate Pathway: 1, 1
- Propanoate metabolism: 1, 2
- Vitamin B6 metabolism: 1, 1
- Pyridoxine Metabolism: 1, 1
- Cofactor and Prosthetic Group Metabolism: 1, 3
- Aminosugar metabolism: 1, 1

Biomass reaction Biomass reaction: 0.000215957 10-Formyltetrahydrofolate + 0.497466 L-Alanine + 0.000215957 S-Adenosyl-L-methionine + 0.286451 L-Arginine + 0.233442 L-Asparagine + 0.233442 L-Aspartate + 52.4155 ATP + 0.00504062 Calcium + 0.00504062 Chloride + 0.000557809 Coenzyme A + 9.68419e-05 Co2+ + 0.129292 CTP + 0.000686609 Cu2+ + 0.0886878 L-Cysteine + 0.0253397 DATP + 0.0261638 DCTP + 0.0261638 DGTP + 0.0253397 DTTP + 0.000215957 Flavin adenine dinucleotide oxidized + 0.00650293 Fe2+ + 0.00756142 Fe3+ + 0.254849 L-Glutamine + 0.254849 L-Glutamate + 0.59329 Glycine + 0.208303 GTP + 47.0666 H2O + 0.0917461 L-Histidine + 0.281354 L-Isoleucine + 0.189029 Potassium + 0.436303 L-Leucine + 0.332324 L-Lysine + 0.148832 L-Methionine + 0.00840103 Magnesium + 0.000215957 5,10-Methylenetetrahydrofolate + 0.000669178 Mn2+ + 9.68419e-05 Menaquinol 8 + 0.00177318 Nicotinamide adenine dinucleotide + 0.000432883 Nicotinamide adenine dinucleotide phosphate + 0.179414 L-Phenylalanine + 0.214074 L-Proline + 0.000215957 Pyridoxal 5'-phosphate + 0.000215957 Riboflavin + 0.208977 L-Serine + 0.004201 Sulfate + 0.000215957 5,6,7,8-Tetrahydrofolate + 0.000215957 Thiamine diphosphate + 0.245675 L-Threonine + 0.0550478 L-Tryptophan + 0.133541 L-Tyrosine + 0.0968419 Undecaprenyl-diphospho-N-acetylmuramoyl-(N-acetylglucosamine)-L-ala-D-glu-meso-2,6-diaminopimeloyl-D-ala-D-ala + 0.139553 UTP + 0.409798 L-Valine + 0.000330231 Zinc => 52.2462 ADP + 52.2462 H+ + 52.242 Phosphate + 0.749462 Diphosphate